A KEGG organism pathway
Organism: Cedecea neteri SSMD04 (Prokaryotes > Bacteria > Enterobacteria > Cedecea)
The steps and any description are KEGG's general ones. This genome's genes are matched to them by orthology.

Reactions:
* Acetyl-CoA => Malonyl-CoA. ATP + Acetyl-CoA + HCO3- <=> ADP + Orthophosphate + Malonyl-CoA (R00742, EC 6.4.1.2). Catalysed by acetyl-CoA/propionyl-CoA/long-chain acyl-CoA carboxylase, biotin carboxylase, biotin carboxyl carrier protein: JT31_18820.
* Malonyl-CoA + Acyl-carrier protein => Malonyl-[acyl-carrier protein]. Malonyl-CoA + Acyl-carrier protein <=> CoA + Malonyl-[acyl-carrier protein] (R01626, EC 2.3.1.39). Catalysed by [acyl-carrier-protein] S-malonyltransferase: JT31_04310.
* Very-long-chain acyl-CoA => Very-long-chain alpha-carboxyacyl-CoA. ATP + Very-long-chain acyl-CoA + HCO3- <=> ADP + Orthophosphate + Very-long-chain alpha-carboxyacyl-CoA (R13256, EC 6.4.1.-). Catalysed by acetyl-CoA/propionyl-CoA/long-chain acyl-CoA carboxylase, biotin carboxylase, biotin carboxyl carrier protein: JT31_18820.
* Apo-[acyl-carrier protein] => Acyl-carrier protein. CoA + Apo-[acyl-carrier protein] <=> Adenosine 3',5'-bisphosphate + Acyl-carrier protein (R01625, EC 2.7.8.7). Catalysed by holo-[acyl-carrier protein] synthase: acpS (JT31_17440).

Other genes on the map:
* JT31_04300: acyl carrier protein [K02078]
* JT31_06680: acyl carrier protein [K02078]
* JT31_06685: acyl carrier protein [K02078]
* JT31_22640: type III secretion system protein [K02078]

Name of this pathway: Mycolic acid biosynthesis - Cedecea neteri SSMD04
KEGG pathway cnt00074
Class: Metabolism > Lipid metabolism
